Pathway: ECM-receptor interaction - Trichogramma pretiosum
KEGG pathway tpre04512
Organism: Trichogramma pretiosum (Eukaryotes > Animals > Insects > Hymenoptera)
Genes are placed on KEGG's reference pathway by orthology. The organism may not use every step.
Class: Environmental Information Processing > Signaling molecules and interaction

The extracellular matrix (ECM) consists of a complex mixture of structural and functional macromolecules and serves an important role in tissue and organ morphogenesis and in the maintenance of cell and tissue structure and function. Specific interactions between cells and the ECM are mediated by transmembrane molecules, mainly integrins and perhaps also proteoglycans, CD36, or other cell-surface-associated components. These interactions lead to a direct or indirect control of cellular activities such as adhesion, migration, differentiation, proliferation, and apoptosis. In addition, integrins function as mechanoreceptors and provide a force-transmitting physical link between the ECM and the cytoskeleton. Integrins are a family of glycosylated, heterodimeric transmembrane adhesion receptors that consist of noncovalently bound alpha- and beta-subunits.

## Interactions and regulation (reference wiring, genes placed by orthology)
* Key: -> activation, -| inhibition, => induced expression, =| repressed expression, --- binding, -+- dissociation, ..> indirect effect, -/- lost interaction, ... state change.
* Col4a1/106653457 [COL1A]/106654928 [COL4A] -> 106650745 [ITGB1]/106654771 [ITGB1]
* LanB2 group (LanB2, LanB1, wb, LanA) -> 106650745 [ITGB1]/106654771 [ITGB1]
* Col4a1/106653457 [COL1A]/106654928 [COL4A] -> 106650745 [ITGB1]/106654771 [ITGB1]
* LanB2 group -> 106650745 [ITGB1]/106654771 [ITGB1]
* LanB2 group -> 106650745 [ITGB1]/106654771 [ITGB1]
* Tsp -> 106650745 [ITGB1]/106654771 [ITGB1]
* Col4a1/106653457 [COL1A]/106654928 [COL4A] -> 106650745 [ITGB1]/106654771 [ITGB1]
* Col4a1/106653457 [COL1A]/106654928 [COL4A] -> 106650745 [ITGB1]/106654771 [ITGB1]
* LanB2 group -> 106650745 [ITGB1]/106654771 [ITGB1]
* LanB2 group -> 106656824 [SV2] group (106656824 [SV2], 106656942 [SV2], 106657163 [SV2], 106650693 [SV2], 106650746 [SV2])
* Col4a1/106653457 [COL1A]/106654928 [COL4A] -> 106650745 [ITGB1]/106654771 [ITGB1]
* Col4a1/106653457 [COL1A]/106654928 [COL4A] -> 106650745 [ITGB1]/106654771 [ITGB1]
* LanB2 group -> 106650745 [ITGB1]/106654771 [ITGB1]
* LanB2 group -> 106648064 [DAG1]
* 106655299 [AGRN] -> 106648064 [DAG1]
* LanB2 group -> 106650745 [ITGB1]/106654771 [ITGB1]

## Genes
* 106653457: collagen alpha-1(III) chain-like [K06236]
* Col4a1 (106654882): collagen alpha-1(IV) chain-like [K06237]
* 106654928: collagen alpha-5(IV) chain-like [K06237]
* wb (106649151): laminin subunit alpha-1 [K05637]
* LanA (106659362): laminin subunit alpha [K06240]
* LanB1 (106648770): laminin subunit beta-1 isoform X1 [K05636]
* LanB2 (106649708): laminin subunit gamma-1 isoform X1 [K05635]
* Tsp (106660180): cartilage oligomeric matrix protein isoform X1 [K04659]
* 106655299: agrin-like isoform X1 [K06254]
* 106651831: integrin alpha-8-like [K06584]
* 106650745: integrin beta-PS-like isoform X1 [K05719]
* 106654771: integrin beta-PS [K05719]
* 106656824: synaptic vesicle glycoprotein 2A-like [K06258]
* 106656942: synaptic vesicle glycoprotein 2B-like [K06258]
* 106657163: synaptic vesicle glycoprotein 2C-like [K06258]
* 106650693: synaptic vesicle glycoprotein 2B-like isoform X1 [K06258]
* 106650746: synaptic vesicle glycoprotein 2B isoform X1 [K06258]
* 106648064: dystroglycan-like isoform X1 [K06265]
